L-arabinose degradation via L-ribulose in Chryseolinea soli

Class: Carbohydrate degradation. Proteins placed by automatic annotation (unreviewed entries).

Sub-pathway: D-xylulose 5-phosphate from L-arabinose (bacterial route)
Step 1 of 3: L-arabinose isomerase (EC 5.3.1.4). Genes: araA (D4L85_32540, A0A385ST60)
  beta-L-arabinopyranose = L-ribulose [RHEA:14821]
